Target: Yod1
Organism: Rattus norvegicus (translated from human by orthology)
Identifier: Q32Q05
Protein name: Ubiquitin thioesterase OTU1

Regulation collected from pathway and interaction resources:
- A0A0G2JSI8 regulates transcription of Yod1 [HTRIdb; PMID 20610535]
- Foxp3 regulates transcription of Yod1 [HTRIdb; PMID 20554955]
- Binding partners, no direction known: Traf6 [HINT, HuRI; PMID 28244869]; Ubc [HINT, Lit-BM-17; PMID 19818707, 23827681, 27066941, 27753622]; Vcp [HINT, HuRI; PMID 19818707, 28244869]; Yod1 [HINT, HPRD; PMID 23827681, 7644498]